MapMan bin: Chromatin organisation > post-translational histone modification > histone lysine methylation > class-I histone methyltransferase activities > PRC2 histone methylation complex > VRN/FIS/EMF core subcomplexes > component FIE
Species: Lotus japonicus
Database: MapMan bin assignment (PLAZA 5.0)
Identifier: 12.3.3.2.1.1.2
Parent bin: Chromatin organisation > post-translational histone modification > histone lysine methylation > class-I histone methyltransferase activities > PRC2 histone methylation complex > VRN/FIS/EMF core subcomplexes

Genes assigned to this bin (1):
- Lj3g0015514
